Solute transport > channels > calcium-dependent anion channel (Ca-ClC)
Dioscorea dumetorum, MapMan bin assignment (PLAZA 5.0)

Identifier: 24.3.14
Parent bin: Solute transport > channels

Genes assigned to this bin (1):
- DDU314G0062
